Proteasomal Pup-dependent pathway in Hoyosella subflava DQS3-9A1

Class: Protein degradation. Proteins placed by automatic annotation (unreviewed entries).

Other members. Genes: AS9A_2007 (F6ENZ0), pup (AS9A_2008, F6ENZ1), prcB (AS9A_2009, F6ENZ2), prcA (AS9A_2010, F6ENZ3), pafA (AS9A_2012, F6ENZ5)
